MapMan bin: Solute transport > carrier-mediated transport > MFS superfamily > sugar transporter (SUT/SUC)
Species: Eucalyptus grandis
Database: MapMan bin assignment (PLAZA 5.0)
Identifier: 24.2.2.4
Parent bin: Solute transport > carrier-mediated transport > MFS superfamily

Genes assigned to this bin (5):
- LOC104448058 (sucrose transport protein SUC4)
- LOC104450783 (sucrose transport protein SUC2)
- LOC104450795 (putative sucrose transport protein SUC6)
- LOC104433612 (sucrose transport protein SUC3)
- LOC104450785 (sucrose transport protein SUC8)
